Carbohydrate-active enzymes of one genome, by CAZy family (locus or protein name [GenBank protein]).
Glycoside Hydrolases (GH) in 33 proteins; GlycosylTransferases (GT) in 53 proteins; Carbohydrate Esterases (CE) in 13 proteins; Auxiliary Activitys (AA) in 3 proteins; Carbohydrate-Binding Modules (CBM) in 20 proteins

GH1
  EXW37_18735 [QWG51774.1]
GH3
  EXW37_14785 [QWG51048.1]
GH4
  EXW37_26000 (CelF) [QWG53122.1]
GH5
  EXW37_28430 [QWG53695.1]
  EXW37_29485 [QWG53867.1]
GH13
  EXW37_05895 [QWG49400.1]
  EXW37_02180 [QWG48745.1]
  EXW37_03325 (TreC) [QWG48947.1]
  EXW37_20070 [QWG52025.1]
  EXW37_17060 (AmyS) [QWG51462.1]
GH18
  EXW37_17500 [QWG51546.1]
  EXW37_18495 [QWG51728.1]
GH18+CBM2
  EXW37_02255 [QWG48759.1]
GH23
  EXW37_08555 [QWG49905.1]
  EXW37_28275 [QWG53670.1]
  EXW37_27925 [QWG53606.1]
  EXW37_28285 [QWG53672.1]
  EXW37_16680 [QWG51390.1]
GH25
  EXW37_11545 [QWG50467.1]
  EXW37_17855 [QWG51610.1]
GH73
  EXW37_04665 [QWG49174.1]
GH113
  EXW37_15860 [QWG53476.1]
GH126
  EXW37_26070 [QWG53136.1]
GH170
  EXW37_04260 [QWG49095.1]
  EXW37_04400 [QWG49123.1]
  EXW37_04230 [QWG49089.1]
GHnc
  EXW37_09780 [QWG50136.1]
  EXW37_27280 [QWG53365.1]
  EXW37_18000 [QWG51638.1]
GT1
  EXW37_10320 [QWG50237.1]
  EXW37_13800 [QWG50872.1]
  EXW37_13350 [QWG50791.1]
GT2
  EXW37_06205 [QWG49459.1]
  EXW37_04610 [QWG49163.1]
  EXW37_04605 [QWG49162.1]
  EXW37_06185 [QWG49455.1]
  EXW37_27175 [QWG53346.1]
  EXW37_28440 [QWG53696.1]
  EXW37_18020 [QWG51642.1]
  EXW37_18040 [QWG51646.1]
  EXW37_28445 [QWG53697.1]
  EXW37_27195 [QWG53349.1]
  EXW37_26145 [QWG53151.1]
GT2+GT2
  EXW37_02560 [QWG48817.1]
  EXW37_02545 [QWG48814.1]
GT4
  EXW37_07880 (BshA) [QWG49781.1]
  EXW37_18025 [QWG51643.1]
  EXW37_18050 [QWG51648.1]
  EXW37_27300 [QWG53369.1]
  EXW37_27140 [QWG53339.1]
  EXW37_26390 (fragment) [QWG53197.1]
  EXW37_18005 [QWG51639.1]
  EXW37_18045 [QWG51647.1]
  EXW37_26365 [QWG53193.1]
  EXW37_29500 (fragment) [QWG53870.1]
  EXW37_26360 [QWG53192.1]
  EXW37_18010 [QWG51640.1]
  EXW37_23820 [QWG52737.1]
  EXW37_14310 [QWG50967.1]
  EXW37_14290 [QWG50964.1]
GT5
  EXW37_24390 (GlgA) [QWG52847.1]
GT26
  EXW37_27135 [QWG53338.1]
GT28
  EXW37_02580 [QWG48820.1]
  EXW37_19530 (MurG) [QWG51921.1]
  EXW37_21335 [QWG52265.1]
  EXW37_18665 [QWG51761.1]
GT32
  EXW37_18030 [QWG51644.1]
GT35
  EXW37_24385 (GlgP) [QWG52846.1]
GT51
  EXW37_07945 [QWG49793.1]
  EXW37_02830 [QWG48851.1]
  EXW37_07425 [QWG49694.1]
  EXW37_05455 [QWG49319.1]
  EXW37_28605 [QWG53723.1]
  EXW37_26915 [QWG53295.1]
  EXW37_11595 [QWG50477.1]
GT119
  EXW37_19535 (SpovE) [QWG51922.1]
  EXW37_19720 [QWG51958.1]
  EXW37_28720 [QWG53742.1]
  EXW37_20850 [QWG52173.1]
GT122
  EXW37_18035 [QWG51645.1]
GTnc
  EXW37_28475 (PseG) [QWG53703.1]
  EXW37_26375 [QWG53526.1]
CE4
  EXW37_09740 [QWG50129.1]
  EXW37_09165 [QWG50020.1]
  EXW37_09790 [QWG50138.1]
  EXW37_00875 (PdaB) [QWG48541.1]
  EXW37_02455 (PdaA) [QWG48796.1]
  EXW37_14535 [QWG51007.1]
  EXW37_17550 (PdaB) [QWG51555.1]
  EXW37_18975 [QWG51820.1]
  EXW37_15395 [QWG51162.1]
  EXW37_24165 [QWG52803.1]
  EXW37_25975 [QWG53117.1]
CE9
  EXW37_20285 (NagA) [QWG53500.1]
CE14
  EXW37_07875 (Bshb1) [QWG49780.1]
AA10
  EXW37_13930 [QWG50896.1]
AA10+CBM5
  EXW37_12505 [QWG50634.1]
  EXW37_13790 [QWG50871.1]
CBM5
  EXW37_29735 [QWG53904.1]
  EXW37_28795 [QWG53756.1]
  EXW37_28790 [QWG53755.1]
  EXW37_28800 [QWG53757.1]
CBM13
  EXW37_29050 [QWG53795.1]
  EXW37_28680 [QWG53735.1]
CBM34+GH13
  EXW37_20065 [QWG52024.1]
CBM41+CBM48+GH13
  EXW37_12880 (PulA) [QWG50704.1]
CBM48+GH13
  EXW37_24405 (GlgB) [QWG52850.1]
CBM50
  EXW37_07585 [QWG49724.1]
  EXW37_07545 [QWG49717.1]
  EXW37_22170 (ExsA) [QWG52426.1]
  EXW37_22365 (SpoviD) [QWG52462.1]
CBM50+CBM50
  EXW37_18750 [QWG51777.1]
CBM68+CBM48+GH13
  EXW37_23525 (PulA) (fragment) [QWG53515.1]

Together, these records describe Bacillus mycoides BPN121.